TCA cycle, glyoxylate bypass in Laceyella sacchari FBKL4.010

Genome GCA_002893785.1 (Bacilli); 2 of 2 orthologous groups present.

- AceA, Isocitrate lyase (COG2224; EC 4.1.3.1): C1X05_09750 (AUS09106.1, 426 aa)
  D-threo-isocitrate = glyoxylate + succinate
- AceB, Malate synthase (COG2225; EC 2.3.3.9): C1X05_09745 (AUS09105.1, 537 aa)
  glyoxylate + acetyl-CoA + H2O = (S)-malate + CoA + H(+)
